MapMan bin: Protein homeostasis > ubiquitin-proteasome system > ubiquitin-fold protein deconjugation > SUMO deconjugation > protease (ELS)
Species: Spirodela polyrhiza
Database: MapMan bin assignment (MapMan store resource 545)
Identifier: 19.2.3.2.1
Parent bin: Protein homeostasis > ubiquitin-proteasome system > ubiquitin-fold protein deconjugation > SUMO deconjugation

Genes assigned to this bin (2):
- spipo22g0013200
- spipo6g0047200
